1,4-dihydroxy-2-naphthoate biosynthesis in Plasticicumulans acidivorans

Class: Quinol/quinone metabolism. Proteins placed by automatic annotation (unreviewed entries).

Sub-pathway: 1,4-dihydroxy-2-naphthoate from chorismate
Step 6 of 7: 1,4-dihydroxy-2-naphthoyl-CoA synthase (EC 4.1.3.36). Genes: menB (C7443_106263, A0A317MUH3)
  2-succinylbenzoyl-CoA + H(+) = 1,4-dihydroxy-2-naphthoyl-CoA + H2O [RHEA:26562]
